Gut microbiome atlas model msp_0665: Lysine degradation
Organism: Clostridiales Family XIII bacterium CIM:MAG 1057 (metagenomic species pangenome msp_0665)
4 reactions.
The model file names no subsystems; reactions are grouped by the subsystem or pathway that their identifiers have in BiGG, VMH, KEGG or MetaCyc, so a group may be only a fragment of its pathway.

- L-Lysine + H+ → CO2 + Cadaverine in the cytosol. L-Lysine carboxy-lyase (EC 4.1.1.18), no gene assigned.
- Butyryl-CoA + Acetoacetate ⇌ Butyrate + Acetoacetyl-CoA in the cytosol. Butanoyl-CoA:acetoacetate CoA-transferase (EC 2.8.3.9), no gene assigned.
- H2O + NAD + 4-Trimethylammoniobutanal → NADH + 2 H+ + gamma-butyrobetaine in the cytosol. 4-Trimethylammoniobutanal:NAD+ 1-oxidoreductase (EC 1.2.1.3, 1.2.1.47), no gene assigned.
- Glycine + 4-Trimethylammoniobutanal ⇌ 3-Hydroxy-N6,N6,N6-trimethyl-L-lysine in the cytosol. 5,10-Methylenetetrahydrofolate:glycine hydroxymethyltransferase (EC 2.1.2.1, 4.1.2.-), no gene assigned.